MapMan bin: Coenzyme metabolism > iron-sulfur cluster assembly machinery > plastidial SUF system > transfer phase > assembly factor (IBA57)
Species: Petunia axillaris
Database: MapMan bin assignment (PLAZA 5.0)
Identifier: 7.11.1.2.4
Parent bin: Coenzyme metabolism > iron-sulfur cluster assembly machinery > plastidial SUF system > transfer phase

Genes assigned to this bin (2):
- Peaxi162Scf00011g00531
- Peaxi162Scf00017g02640
